AGORA2 Parasporobacterium paucivorans DSM 15970: Glycerophospholipid metabolism (part 2 of 2)
Organism: Parasporobacterium paucivorans DSM 15970
172 reactions and 17 genes.
Reactions are grouped by the subsystem they have in other AGORA2 strains.

88. isotetradecanoyl-phosphatidate cytidylyltransferase, EC 2.7.7.41
   CTP + proton + 1,2-diisotetradecanoyl-sn-glycerol 3-phosphate (12-methyl-tridecanoyl, iso-C14) → CDP-1,2-diisotetradecanoylglycerol (12-methyl-tridecanoyl, iso-C14) + Diphosphate  (cytoplasm)
   Genes: BUA79_RS00825

89. isotetradecanoyl-CDPdiacylglycerolsn-glycerol-3-phosphate 3-phosphatidyltransferase, EC 2.7.8.5
   CDP-1,2-diisotetradecanoylglycerol (12-methyl-tridecanoyl, iso-C14) + Glycerol 3-phosphate → CMP + proton + Phosphatidylglycerophosphate (12-methyltridecanoyl, iso-C14)  (cytoplasm)
   Genes: BUA79_RS08670 or BUA79_RS05370

90. isotetradecanoyl-Phosphatidylglycerophosphate phosphohydrolase, EC 3.1.3.27
   Water + Phosphatidylglycerophosphate (12-methyltridecanoyl, iso-C14) → Phosphatidylglycerol (12-methyltridecanoyl, iso-C14) + hydrogenphosphate  (cytoplasm)
   Genes: BUA79_RS09265

91. isopentadecanoyl-glycerol-3-phosphate O-acyltransferase, EC 2.3.1.15
   Glycerol 3-phosphate + proton + fa3coa,Iso-C15:0 CoA Isopentadecanoyl-CoA → 1-isopentadecanoyl-sn-glycerol 3-phosphate (13-methyl-tetradecanoyl, iso-C15) + Coenzyme A  (cytoplasm)
   Genes: BUA79_RS05105 and BUA79_RS00085

92. isopentadecanoyl-1-acylglycerol-3-phosphate O-acyltransferase, EC 2.3.1.51
   1-isopentadecanoyl-sn-glycerol 3-phosphate (13-methyl-tetradecanoyl, iso-C15) + fa3coa,Iso-C15:0 CoA Isopentadecanoyl-CoA → Coenzyme A + proton + 1,2-diisopentadecanoyl-sn-glycerol 3-phosphate (13-methyl-tetradecanoyl, iso-C15)  (cytoplasm)
   Genes: BUA79_RS01705

93. isopentadecanoyl-phosphatidate cytidylyltransferase, EC 2.7.7.41
   CTP + proton + 1,2-diisopentadecanoyl-sn-glycerol 3-phosphate (13-methyl-tetradecanoyl, iso-C15) → CDP-1,2-diisopentadecanoylglycerol (13-methyl-tetradecanoyl, iso-C15) + Diphosphate  (cytoplasm)
   Genes: BUA79_RS00825

94. isopentadecanoyl-CDPdiacylglycerolsn-glycerol-3-phosphate 3-phosphatidyltransferase, EC 2.7.8.5
   CDP-1,2-diisopentadecanoylglycerol (13-methyl-tetradecanoyl, iso-C15) + Glycerol 3-phosphate → CMP + proton + Phosphatidylglycerophosphate (13-methyltetradecanoyl, iso-C15)  (cytoplasm)
   Genes: BUA79_RS08670 or BUA79_RS05370

95. isopentadecanoyl-Phosphatidylglycerophosphate phosphohydrolase, EC 3.1.3.27
   Water + Phosphatidylglycerophosphate (13-methyltetradecanoyl, iso-C15) → Phosphatidylglycerol (13-methyltetradecanoyl, iso-C15) + hydrogenphosphate  (cytoplasm)
   Genes: BUA79_RS09265

96. isohexadecanoyl-glycerol-3-phosphate O-acyltransferase, EC 2.3.1.15
   Glycerol 3-phosphate + proton + fa6coa,Iso-C16:0 CoA Isohexadecanoyl-CoA → 1-isohexadecanoyl-sn-glycerol 3-phosphate (14-methyl-pentadecanoyl, iso-C16) + Coenzyme A  (cytoplasm)
   Genes: BUA79_RS05105 and BUA79_RS00085

97. isohexadecanoyl-1-acylglycerol-3-phosphate O-acyltransferase, EC 2.3.1.51
   1-isohexadecanoyl-sn-glycerol 3-phosphate (14-methyl-pentadecanoyl, iso-C16) + fa6coa,Iso-C16:0 CoA Isohexadecanoyl-CoA → Coenzyme A + proton + 1,2-diisohexadecanoyl-sn-glycerol 3-phosphate (14-methyl-pentadecanoyl, iso-C16)  (cytoplasm)
   Genes: BUA79_RS01705

98. isohexadecanoyl-phosphatidate cytidylyltransferase, EC 2.7.7.41
   CTP + proton + 1,2-diisohexadecanoyl-sn-glycerol 3-phosphate (14-methyl-pentadecanoyl, iso-C16) → CDP-1,2-diisohexadecanoylglycerol (14-methyl-pentadecanoyl, iso-C16) + Diphosphate  (cytoplasm)
   Genes: BUA79_RS00825

99. isohexadecanoyl-CDPdiacylglycerolsn-glycerol-3-phosphate 3-phosphatidyltransferase, EC 2.7.8.5
   CDP-1,2-diisohexadecanoylglycerol (14-methyl-pentadecanoyl, iso-C16) + Glycerol 3-phosphate → CMP + proton + Phosphatidylglycerophosphate (14-methylpentadecanoyl, iso-C16)  (cytoplasm)
   Genes: BUA79_RS08670 or BUA79_RS05370

100. isohexadecanoyl-Phosphatidylglycerophosphate phosphohydrolase, EC 3.1.3.27
   Water + Phosphatidylglycerophosphate (14-methylpentadecanoyl, iso-C16) → Phosphatidylglycerol (14-methylpentadecanoyl, iso-C16) + hydrogenphosphate  (cytoplasm)
   Genes: BUA79_RS09265

101. isoheptadecanoyl-glycerol-3-phosphate O-acyltransferase, EC 2.3.1.15
   Glycerol 3-phosphate + fa11coa, Iso-C17:0 CoA Isoheptadecanoyl-CoA → 1-isoheptadecanoyl-sn-glycerol 3-phosphate (15-methyl-hexadecanoyl, iso-C17) + Coenzyme A  (cytoplasm)
   Genes: BUA79_RS00085 and BUA79_RS05105

102. isoheptadecanoyl-1-acylglycerol-3-phosphate O-acyltransferase, EC 2.3.1.51
   1-isoheptadecanoyl-sn-glycerol 3-phosphate (15-methyl-hexadecanoyl, iso-C17) + fa11coa, Iso-C17:0 CoA Isoheptadecanoyl-CoA → Coenzyme A + 1,2-diisoheptadecanoyl-sn-glycerol 3-phosphate (15-methyl-hexadecanoyl, iso-C17)  (cytoplasm)
   Genes: BUA79_RS01705

103. isoheptadecanoyl-phosphatidate cytidylyltransferase, EC 2.7.7.41
   CTP + proton + 1,2-diisoheptadecanoyl-sn-glycerol 3-phosphate (15-methyl-hexadecanoyl, iso-C17) → CDP-1,2-diisoheptadecanoylglycerol (15-methyl-hexadecanoyl, iso-C17) + Diphosphate  (cytoplasm)
   Genes: BUA79_RS00825

104. isoheptadecanoyl-CDPdiacylglycerolsn-glycerol-3-phosphate 3-phosphatidyltransferase, EC 2.7.8.5
   CDP-1,2-diisoheptadecanoylglycerol (15-methyl-hexadecanoyl, iso-C17) + Glycerol 3-phosphate → CMP + proton + Phosphatidylglycerophosphate (15-methyl-hexadecanoyl, iso-C17)  (cytoplasm)
   Genes: BUA79_RS08670 or BUA79_RS05370

105. isoheptadecanoyl-Phosphatidylglycerophosphate phosphohydrolase, EC 3.1.3.27
   Water + Phosphatidylglycerophosphate (15-methyl-hexadecanoyl, iso-C17) → Phosphatidylglycerol (15-methyl-hexadecanoyl, iso-C17) + hydrogenphosphate  (cytoplasm)
   Genes: BUA79_RS09265

106. isoheptadecanoyl-CDPdiacylglycerol-serine O-phosphatidyltransferase, EC 2.7.8.8
   CDP-1,2-diisoheptadecanoylglycerol (15-methyl-hexadecanoyl, iso-C17) + L-serine → CMP + proton + Phosphatidylserine (15-methyl-hexadecanoyl, iso-C17)  (cytoplasm)

107. isoheptadecanoyl-phosphatidylserine decarboxylase, EC 4.1.1.65
   proton + Phosphatidylserine (15-methyl-hexadecanoyl, iso-C17) → Carbon dioxide + Phosphatidylethanolamine (15-methyl-hexadecanoyl, iso-C17)  (cytoplasm)
   Genes: BUA79_RS00290

108. isoheptadecanoyl-phosphatidic acid phosphatase, EC 3.1.3.4
   Water + 1,2-diisoheptadecanoyl-sn-glycerol 3-phosphate (15-methyl-hexadecanoyl, iso-C17) → 1,2-Diisoheptadecanoyl-sn-glycerol + hydrogenphosphate  (cytoplasm)

109. isoheptadecanoyl-Diacylglycerol kinase, EC 2.7.1.107
   1,2-Diisoheptadecanoyl-sn-glycerol + ATP → ADP + proton + 1,2-diisoheptadecanoyl-sn-glycerol 3-phosphate (15-methyl-hexadecanoyl, iso-C17)  (cytoplasm)
   Genes: BUA79_RS03495

110. glycerol-3-phosphate cytidylyltransferase, EC 2.7.7.39
   CTP + Glycerol 3-phosphate + proton → CDPglycerol + Diphosphate  (cytoplasm)

111. Glycerol-3-Phosphate Dehydrogenase (NAD), EC 1.1.1.94
   Glycerol 3-phosphate + Nicotinamide adenine dinucleotide ⇌ Dihydroxyacetone phosphate + proton + Nicotinamide adenine dinucleotide - reduced  (cytoplasm)
   Genes: BUA79_RS00090

112. Alkaline Phosphatase, EC 3.1.3.1
   Dihydroxyacetone phosphate + Water → glycerone + hydrogenphosphate  (cytoplasm)
   Genes: BUA79_RS03070

113. glycerol-3-phosphate dehydrogenase (NADP), EC 1.1.1.94
   Glycerol 3-phosphate + Nicotinamide adenine dinucleotide phosphate → Dihydroxyacetone phosphate + proton + Nicotinamide adenine dinucleotide phosphate - reduced  (cytoplasm)
   Genes: BUA79_RS00090

114. diacylglycerol kinase (n-C12:0), EC 2.7.1.107
   1,2-Diacyl-sn-glycerol (didodecanoyl, n-C12:0) + ATP → ADP + proton + 1,2-didodecanoyl-sn-glycerol 3-phosphate  (cytoplasm)
   Genes: BUA79_RS03495

115. diacylglycerol kinase (n-C14:0), EC 2.7.1.107
   1,2-Diacyl-sn-glycerol (ditetradecanoyl, n-C14:0) + ATP → ADP + proton + 1,2-ditetradecanoyl-sn-glycerol 3-phosphate  (cytoplasm)
   Genes: BUA79_RS03495

116. diacylglycerol kinase (n-C14:1), EC 2.7.1.107
   1,2-Diacyl-sn-glycerol (ditetradec-7-enoyl, n-C14:1) + ATP → ADP + proton + 1,2-ditetradec-7-enoyl-sn-glycerol 3-phosphate  (cytoplasm)
   Genes: BUA79_RS03495

117. diacylglycerol kinase (n-C16:0), EC 2.7.1.107
   1,2-Diacyl-sn-glycerol (dihexadecanoyl, n-C16:0) + ATP → ADP + proton + 1,2-dihexadecanoyl-sn-glycerol 3-phosphate  (cytoplasm)
   Genes: BUA79_RS03495

118. diacylglycerol kinase (n-C16:1), EC 2.7.1.107
   1,2-Diacyl-sn-glycerol (dihexadec-9-enoyl, n-C16:1) + ATP → ADP + proton + 1,2-dihexadec-9-enoyl-sn-glycerol 3-phosphate  (cytoplasm)
   Genes: BUA79_RS03495

119. diacylglycerol kinase (n-C18:0), EC 2.7.1.107
   1,2-Diacyl-sn-glycerol (dioctadecanoyl, n-C18:0) + ATP → ADP + proton + 1,2-dioctadecanoyl-sn-glycerol 3-phosphate  (cytoplasm)
   Genes: BUA79_RS03495

120. diacylglycerol kinase (n-C18:1), EC 2.7.1.107
   1,2-Diacyl-sn-glycerol (dioctadec-11-enoyl, n-C18:1) + ATP → ADP + proton + 1,2-dioctadec-11-enoyl-sn-glycerol 3-phosphate  (cytoplasm)
   Genes: BUA79_RS03495

121. Glycerophosphodiester Phosphodiesterase (Glycerophosphocholine), EC 3.1.4.2, 3.1.4.46
   sn-Glycero-3-phosphocholine + Water → Choline + Glycerol 3-phosphate + proton  (cytoplasm)
   Genes: BUA79_RS07095 or BUA79_RS11850

122. anteisopentadecanoyl-Diacylglycerol kinase, EC 2.7.1.107
   1,2-Dianteisopentadecanoyl-sn-glycerol + ATP → ADP + proton + 1,2-dianteisopentadecanoyl-sn-glycerol 3-phosphate (12-methyl-tetradecanoyl, anteiso-C15)  (cytoplasm)
   Genes: BUA79_RS03495

123. isohexadecanoyl-Diacylglycerol kinase, EC 2.7.1.107
   1,2-Diisohexadecanoyl-sn-glycerol + ATP → ADP + proton + 1,2-diisohexadecanoyl-sn-glycerol 3-phosphate (14-methyl-pentadecanoyl, iso-C16)  (cytoplasm)
   Genes: BUA79_RS03495

124. isopentadecanoyl-Diacylglycerol kinase, EC 2.7.1.107
   1,2-Diisopentadecanoyl-sn-glycerol + ATP → ADP + proton + 1,2-diisopentadecanoyl-sn-glycerol 3-phosphate (13-methyl-tetradecanoyl, iso-C15)  (cytoplasm)
   Genes: BUA79_RS03495

125. isotetradecanoyl-Diacylglycerol kinase, EC 2.7.1.107
   1,2-Diisotetradecanoyl-sn-glycerol + ATP → ADP + proton + 1,2-diisotetradecanoyl-sn-glycerol 3-phosphate (12-methyl-tridecanoyl, iso-C14)  (cytoplasm)
   Genes: BUA79_RS03495

126. Lysophospholipase L1 (2-acylglycerophosphoethanolamine, n-C12:0), EC 3.1.1.5
   1-Acyl-sn-glycero-3-phosphoethanolamine (n-C12:0) + Water → laurate + sn-Glycero-3-phosphoethanolamine + proton  (cytoplasm)
   Genes: BUA79_RS00960

127. Glycerophosphodiester phosphodiesterase (Glycerophosphoethanolamine), EC 3.1.4.46
   sn-Glycero-3-phosphoethanolamine + Water → Ethanolamine + Glycerol 3-phosphate + proton  (cytoplasm)
   Genes: BUA79_RS07095 or BUA79_RS11850

128. Lysophospholipase L1 (2-acylglycerophosphoethanolamine, n-C14:0), EC 3.1.1.5
   1-Acyl-sn-glycero-3-phosphoethanolamine (n-C14:0) + Water → sn-Glycero-3-phosphoethanolamine + proton + tetradecanoate (n-C14:0)  (cytoplasm)
   Genes: BUA79_RS00960

129. Lysophospholipase L1 (2-acylglycerophosphoethanolamine, n-C14:1), EC 3.1.1.5
   1-Acyl-sn-glycero-3-phosphoethanolamine (n-C14:1) + Water → sn-Glycero-3-phosphoethanolamine + proton + tetradecenoate (n-C14:1)  (cytoplasm)
   Genes: BUA79_RS00960

130. Lysophospholipase L1 (2-acylglycerophosphoethanolamine, n-C16:0), EC 3.1.1.5
   1-Acyl-sn-glycero-3-phosphoethanolamine (n-C16:0) + Water → sn-Glycero-3-phosphoethanolamine + proton + Hexadecanoate (n-C16:0)  (cytoplasm)
   Genes: BUA79_RS00960

131. Lysophospholipase L1 (2-acylglycerophosphoethanolamine, n-C16:1), EC 3.1.1.5
   1-Acyl-sn-glycero-3-phosphoethanolamine (n-C16:1) + Water → sn-Glycero-3-phosphoethanolamine + proton + Hexadecenoate (n-C16:1)  (cytoplasm)
   Genes: BUA79_RS00960

132. Lysophospholipase L1 (2-acylglycerophosphoethanolamine, n-C18:0), EC 3.1.1.5
   1-Acyl-sn-glycero-3-phosphoethanolamine (n-C18:0) + Water → sn-Glycero-3-phosphoethanolamine + proton + octadecanoate (n-C18:0)  (cytoplasm)
   Genes: BUA79_RS00960

133. Lysophospholipase L1 (2-acylglycerophosphoethanolamine, n-C18:1), EC 3.1.1.5
   1-Acyl-sn-glycero-3-phosphoethanolamine (n-C18:1) + Water → sn-Glycero-3-phosphoethanolamine + proton + octadecenoate (n-C18:1)  (cytoplasm)
   Genes: BUA79_RS00960

134. Lysophospholipase L1 (2-acylglycerophosphoglycerol, n-C12:0), EC 3.1.1.5
   1-Acyl-sn-glycero-3-phosphoglycerol (n-C12:0) + Water → laurate + Glycerophosphoglycerol + proton  (cytoplasm)
   Genes: BUA79_RS00960

135. Glycerophosphodiester phosphodiesterase (Glycerophosphoglycerol), EC 3.1.4.46
   Glycerophosphoglycerol + Water → Glycerol 3-phosphate + Glycerol + proton  (cytoplasm)
   Genes: BUA79_RS07095 or BUA79_RS11850

136. Lysophospholipase L1 (2-acylglycerophosphoglycerol, n-C14:0), EC 3.1.1.5
   1-Acyl-sn-glycero-3-phosphoglycerol (n-C14:0) + Water → Glycerophosphoglycerol + proton + tetradecanoate (n-C14:0)  (cytoplasm)
   Genes: BUA79_RS00960

137. Lysophospholipase L1 (2-acylglycerophosphoglycerol, n-C14:1), EC 3.1.1.5
   1-Acyl-sn-glycero-3-phosphoglycerol (n-C14:1) + Water → Glycerophosphoglycerol + proton + tetradecenoate (n-C14:1)  (cytoplasm)
   Genes: BUA79_RS00960

138. Lysophospholipase L1 (2-acylglycerophosphoglycerol, n-C16:0), EC 3.1.1.5
   1-Acyl-sn-glycero-3-phosphoglycerol (n-C16:0) + Water → Glycerophosphoglycerol + proton + Hexadecanoate (n-C16:0)  (cytoplasm)
   Genes: BUA79_RS00960

139. Lysophospholipase L1 (2-acylglycerophosphoglycerol, n-C16:1), EC 3.1.1.5
   1-Acyl-sn-glycero-3-phosphoglycerol (n-C16:1) + Water → Glycerophosphoglycerol + proton + Hexadecenoate (n-C16:1)  (cytoplasm)
   Genes: BUA79_RS00960

140. Lysophospholipase L1 (2-acylglycerophosphoglycerol, n-C18:0), EC 3.1.1.5
   1-Acyl-sn-glycero-3-phosphoglycerol (n-C18:0) + Water → Glycerophosphoglycerol + proton + octadecanoate (n-C18:0)  (cytoplasm)
   Genes: BUA79_RS00960

141. Lysophospholipase L1 (2-acylglycerophosphoglycerol, n-C18:1), EC 3.1.1.5
   1-Acyl-sn-glycero-3-phosphoglycerol (n-C18:1) + Water → Glycerophosphoglycerol + proton + octadecenoate (n-C18:1)  (cytoplasm)
   Genes: BUA79_RS00960

142. Lysophospholipase L2 (2-acylglycerophosphotidate, n-C12:0), EC 3.1.1.5
   2-dodecanoyl-sn-glycerol 3-phosphate + Water → laurate + Glycerol 3-phosphate + 2 proton  (cytoplasm)
   Genes: BUA79_RS00960

143. Lysophospholipase L2 (2-acylglycerophosphotidate, n-C14:0), EC 3.1.1.5
   2-tetradecanoyl-sn-glycerol 3-phosphate + Water → Glycerol 3-phosphate + 2 proton + tetradecanoate (n-C14:0)  (cytoplasm)
   Genes: BUA79_RS00960

144. Lysophospholipase L2 (2-acylglycerophosphotidate, n-C14:1), EC 3.1.1.5
   2-tetradec-7-enoyl-sn-glycerol 3-phosphate + Water → Glycerol 3-phosphate + 2 proton + tetradecenoate (n-C14:1)  (cytoplasm)
   Genes: BUA79_RS00960

145. Lysophospholipase L2 (2-acylglycerophosphotidate, n-C16:0), EC 3.1.1.5
   2-hexadecanoyl-sn-glycerol 3-phosphate + Water → Glycerol 3-phosphate + 2 proton + Hexadecanoate (n-C16:0)  (cytoplasm)
   Genes: BUA79_RS00960

146. Lysophospholipase L2 (2-acylglycerophosphotidate, n-C16:1), EC 3.1.1.5
   2-hexadec-9-enoyl-sn-glycerol 3-phosphate + Water → Glycerol 3-phosphate + 2 proton + Hexadecenoate (n-C16:1)  (cytoplasm)
   Genes: BUA79_RS00960

147. Lysophospholipase L2 (2-acylglycerophosphotidate, n-C18:0), EC 3.1.1.5
   2-octadecanoyl-sn-glycerol 3-phosphate + Water → Glycerol 3-phosphate + 2 proton + octadecanoate (n-C18:0)  (cytoplasm)
   Genes: BUA79_RS00960

148. Lysophospholipase L2 (2-acylglycerophosphotidate, n-C18:1), EC 3.1.1.5
   2-octadec-11-enoyl-sn-glycerol 3-phosphate + Water → Glycerol 3-phosphate + 2 proton + octadecenoate (n-C18:1)  (cytoplasm)
   Genes: BUA79_RS00960

149. Lysophospholipase L2 (2-acylglycerophosphoethanolamine, n-C12:0), EC 3.1.1.5
   2-Acyl-sn-glycero-3-phosphoethanolamine (n-C12:0) + Water → laurate + sn-Glycero-3-phosphoethanolamine + proton  (cytoplasm)
   Genes: BUA79_RS00960

150. Lysophospholipase L2 (2-acylglycerophosphoethanolamine, n-C14:0), EC 3.1.1.5
   2-Acyl-sn-glycero-3-phosphoethanolamine (n-C14:0) + Water → sn-Glycero-3-phosphoethanolamine + proton + tetradecanoate (n-C14:0)  (cytoplasm)
   Genes: BUA79_RS00960

151. Lysophospholipase L2 (2-acylglycerophosphoethanolamine, n-C14:1), EC 3.1.1.5
   2-Acyl-sn-glycero-3-phosphoethanolamine (n-C14:1) + Water → sn-Glycero-3-phosphoethanolamine + proton + tetradecenoate (n-C14:1)  (cytoplasm)
   Genes: BUA79_RS00960

152. Lysophospholipase L2 (2-acylglycerophosphoethanolamine, n-C16:0), EC 3.1.1.5
   2-Acyl-sn-glycero-3-phosphoethanolamine (n-C16:0) + Water → sn-Glycero-3-phosphoethanolamine + proton + Hexadecanoate (n-C16:0)  (cytoplasm)
   Genes: BUA79_RS00960

153. Lysophospholipase L2 (2-acylglycerophosphoethanolamine, n-C16:1), EC 3.1.1.5
   2-Acyl-sn-glycero-3-phosphoethanolamine (n-C16:1) + Water → sn-Glycero-3-phosphoethanolamine + proton + Hexadecenoate (n-C16:1)  (cytoplasm)
   Genes: BUA79_RS00960

154. Lysophospholipase L2 (2-acylglycerophosphoethanolamine, n-C18:0), EC 3.1.1.5
   2-Acyl-sn-glycero-3-phosphoethanolamine (n-C18:0) + Water → sn-Glycero-3-phosphoethanolamine + proton + octadecanoate (n-C18:0)  (cytoplasm)
   Genes: BUA79_RS00960

155. Lysophospholipase L2 (2-acylglycerophosphoethanolamine, n-C18:1), EC 3.1.1.5
   2-Acyl-sn-glycero-3-phosphoethanolamine (n-C18:1) + Water → sn-Glycero-3-phosphoethanolamine + proton + octadecenoate (n-C18:1)  (cytoplasm)
   Genes: BUA79_RS00960

156. Lysophospholipase L2 (2-acylglycerophosphoglycerol, n-C12:0), EC 3.1.1.5
   2-Acyl-sn-glycero-3-phosphoglycerol (n-C12:0) + Water → laurate + Glycerophosphoglycerol + proton  (cytoplasm)
   Genes: BUA79_RS00960

157. Lysophospholipase L2 (2-acylglycerophosphoglycerol, n-C14:0), EC 3.1.1.5
   2-Acyl-sn-glycero-3-phosphoglycerol (n-C14:0) + Water → Glycerophosphoglycerol + proton + tetradecanoate (n-C14:0)  (cytoplasm)
   Genes: BUA79_RS00960

158. Lysophospholipase L2 (2-acylglycerophosphoglycerol, n-C14:1), EC 3.1.1.5
   2-Acyl-sn-glycero-3-phosphoglycerol (n-C14:1) + Water → Glycerophosphoglycerol + proton + tetradecenoate (n-C14:1)  (cytoplasm)
   Genes: BUA79_RS00960

159. Lysophospholipase L2 (2-acylglycerophosphoglycerol, n-C16:0), EC 3.1.1.5
   2-Acyl-sn-glycero-3-phosphoglycerol (n-C16:0) + Water → Glycerophosphoglycerol + proton + Hexadecanoate (n-C16:0)  (cytoplasm)
   Genes: BUA79_RS00960

160. Lysophospholipase L2 (2-acylglycerophosphoglycerol, n-C16:1), EC 3.1.1.5
   2-Acyl-sn-glycero-3-phosphoglycerol (n-C16:1) + Water → Glycerophosphoglycerol + proton + Hexadecenoate (n-C16:1)  (cytoplasm)
   Genes: BUA79_RS00960

161. Lysophospholipase L2 (2-acylglycerophosphoglycerol, n-C18:0), EC 3.1.1.5
   2-Acyl-sn-glycero-3-phosphoglycerol (n-C18:0) + Water → Glycerophosphoglycerol + proton + octadecanoate (n-C18:0)  (cytoplasm)
   Genes: BUA79_RS00960

162. Lysophospholipase L2 (2-acylglycerophosphoglycerol, n-C18:1), EC 3.1.1.5
   2-Acyl-sn-glycero-3-phosphoglycerol (n-C18:1) + Water → Glycerophosphoglycerol + proton + octadecenoate (n-C18:1)  (cytoplasm)
   Genes: BUA79_RS00960

163. Phosphatidylserine decarboxylase (n-C12:0), EC 4.1.1.65
   proton + phosphatidylserine (didodecanoyl, n-C12:0) → Carbon dioxide + phosphatidylethanolamine (didodecanoyl, n-C12:0)  (cytoplasm)
   Genes: BUA79_RS00290

164. Phosphatidylserine decarboxylase (n-C14:0), EC 4.1.1.65
   proton + phosphatidylserine (ditetradecanoyl, n-C14:0) → Carbon dioxide + phosphatidylethanolamine (ditetradecanoyl, n-C14:0)  (cytoplasm)
   Genes: BUA79_RS00290

165. Phosphatidylserine decarboxylase (n-C14:1), EC 4.1.1.65
   proton + phosphatidylserine (ditetradec-7-enoyl, n-C14:1) → Carbon dioxide + phosphatidylethanolamine (ditetradec-7-enoyl, n-C14:1)  (cytoplasm)
   Genes: BUA79_RS00290

166. Phosphatidylserine decarboxylase (n-C16:0), EC 4.1.1.65
   proton + phosphatidylserine (dihexadecanoyl, n-C16:0) → Carbon dioxide + phosphatidylethanolamine (dihexadecanoyl, n-C16:0)  (cytoplasm)
   Genes: BUA79_RS00290

167. Phosphatidylserine decarboxylase (n-C16:1), EC 4.1.1.65
   proton + phosphatidylserine (dihexadec-9-enoyl, n-C16:1) → Carbon dioxide + phosphatidylethanolamine (dihexadec-9enoyl, n-C16:1)  (cytoplasm)
   Genes: BUA79_RS00290

168. Phosphatidylserine decarboxylase (n-C18:1), EC 4.1.1.65
   proton + phosphatidylserine (dioctadec-11-enoyl, n-C18:1) → Carbon dioxide + phosphatidylethanolamine (dioctadec-11-enoyl, n-C18:1)  (cytoplasm)
   Genes: BUA79_RS00290

169. anteisopentadecanoyl-phosphatidylserine decarboxylase, EC 4.1.1.65
   proton + Phosphatidylserine (12-methyl-tetradecanoyl, anteiso-C15) → Carbon dioxide + Phosphatidylethanolamine (12-methyl-tetradecanoyl, anteiso-C15)  (cytoplasm)
   Genes: BUA79_RS00290

170. isotetradecanoyl-phosphatidylserine decarboxylase, EC 4.1.1.65
   proton + Phosphatidylserine (12-methyl-tridecanoyl, iso-C14) → Carbon dioxide + Phosphatidylethanolamine (12-methyl-tridecanoyl, iso-C14)  (cytoplasm)
   Genes: BUA79_RS00290

171. isopentadecanoyl-phosphatidylserine decarboxylase, EC 4.1.1.65
   proton + Phosphatidylserine (13-methyl-tetradecanoyl, iso-C15) → Carbon dioxide + Phosphatidylethanolamine (13-methyl-tetradecanoyl, iso-C15)  (cytoplasm)
   Genes: BUA79_RS00290

172. isohexadecanoyl-phosphatidylserine decarboxylase, EC 4.1.1.65
   proton + Phosphatidylserine (14-methyl-pentadecanoyl, iso-C16) → Carbon dioxide + Phosphatidylethanolamine (14-methyl-pentadecanoyl, iso-C16)  (cytoplasm)
   Genes: BUA79_RS00290